Organism: Oryza sativa Japonica Group
Source: MapMan bin assignment (MapMan store resource 541)

Farnesol dehydrogenase (1):
LOC9269735

Farnesol kinase (3):
LOC4349551 LOC4327435 LOC4351259

MapMan bin: Protein modification > lipidation > Cys-linked prenylation > farnesylcysteine recycling
Identifier: 18.3.2.2
Parent bin: Protein modification > lipidation > Cys-linked prenylation
Child terms with annotated genes: Protein modification > lipidation > Cys-linked prenylation > farnesylcysteine recycling > farnesol dehydrogenase (FLDH) (1); Protein modification > lipidation > Cys-linked prenylation > farnesylcysteine recycling > farnesol kinase (FOLK) (3)
